MapMan bin: RNA processing > RNA modification > tRNA maturation > KEOPS/EKC threonylcarbamoyl-AMP synthase complex > component PCC1
Species: Solanum lycopersicum
Database: MapMan bin assignment (MapMan store resource 539)
Identifier: 16.2.4.2.4
Parent bin: RNA processing > RNA modification > tRNA maturation > KEOPS/EKC threonylcarbamoyl-AMP synthase complex

Genes assigned to this bin (1):
- LOC101260703 (uncharacterized LOC101260703)
